FMN biosynthesis in Chryseobacterium mucoviscidosis

Class: Cofactor biosynthesis. Proteins placed by automatic annotation (unreviewed entries).

Sub-pathway: FMN from riboflavin (ATP route)
Step 1 of 1: riboflavin kinase (EC 2.7.1.26); FAD synthase (EC 2.7.7.2). Genes: B0E34_13670 (A0A202BYJ0)
  riboflavin + ATP = FMN + ADP + H(+) [RHEA:14357]
  FMN + ATP + H(+) = FAD + diphosphate [RHEA:17237]
